# Protein homeostasis > protein quality control > ER Quality Control (ERQC) machinery > calnexin/calreticulin chaperone system > alpha-1,2 mannosidase (MNS)

Organism: Beta vulgaris
Source: MapMan bin assignment (PLAZA 5.0)

Genes assigned to this bin (1):
- EL10Ac8g19694

Identifier: 19.1.1.1.3
Parent bin: Protein homeostasis > protein quality control > ER Quality Control (ERQC) machinery > calnexin/calreticulin chaperone system
